Pathway: Type II diabetes mellitus - Mesocricetus auratus (golden hamster)
KEGG pathway maua04930
Organism: Mesocricetus auratus (golden hamster) (Eukaryotes > Animals > Mammals > Rodents)
Projected from a reference pathway through KEGG orthologs, so not all of it need apply to this organism.
Class: Human Diseases > Endocrine and metabolic disease

[Interactions and regulation (reference wiring, genes placed by orthology)]
Adipoq acts indirectly on Slc2a4.
Ins activates Insr/121134754 [INSR].
Insr/121134754 [INSR] activates Irs1 and Irs1 group (Irs1, Irs2, Irs4, 101835091 [IRS3]).
Insr/121134754 [INSR] acts indirectly on Mapk1/Mapk3.
Irs1 group activates Pik3cb group (Pik3cb, Pik3cd, Pik3ca, Pik3r2, Pik3r1, 101831400 [PIK3R1_2_3]).
Pik3cb group acts indirectly on Slc2a4, Mtor and Prkcz.
Prkcz inhibits Irs1 group by phosphorylation.
Mtor inhibits Irs1 group by phosphorylation.
Irs1 activates Pik3cb group.
Mapk1/Mapk3 acts indirectly on Irs1 group.
Tnf acts indirectly on Ikbkb, Mapk8/Mapk9/Mapk10 and Mtor.
Mapk8/Mapk9/Mapk10 inhibits Irs1 group by phosphorylation.
Mapk8/Mapk9/Mapk10 is linked to Fatty acid (relation type not given).
Ikbkb inhibits Irs1 group by phosphorylation.
Ikbkb is linked to Fatty acid (relation type not given).
Socs1 group (Socs1, Socs2, Socs3, Socs4) inhibits Irs1 group and Insr/121134754 [INSR].
Prkce/Prkcd inhibits Irs1 group by phosphorylation.
Prkce/Prkcd is linked to D-Glucose (relation type not given).
Pdx1 induces expression of Ins.
Abcc8 is linked to ATP (relation type not given).
Abcc8 acts indirectly on Cacna1a group (Cacna1a, Cacna1b, Cacna1c, Cacna1d, Cacna1e, Cacna1g).
Cacna1a group is linked to Ins via Calcium cation.
Kcnj11 is linked to ATP and Potassium cation (relation type not given).
Kcnj11 acts indirectly on Cacna1a group.
Mafa induces expression of Ins.
Slc2a2 is linked to D-Glucose (relation type not given).
Hk3 group (Hk3, Hk2, Hkdc1, Hk1, Gck) is linked to D-Glucose (relation type not given).
Hk3 group acts indirectly on Pkm/Pklr.
Pkm/Pklr is linked to Pyruvate (relation type not given).

[Genes]
Hk3 (101825158): hexokinase-3 isoform X1 [K00844; EC 2.7.1.1]
Hk2 (101831511): hexokinase-2 [K00844; EC 2.7.1.1]
Hkdc1 (101839646): hexokinase HKDC1 [K00844; EC 2.7.1.1]
Hk1 (101839911): hexokinase-1 isoform X2 [K00844; EC 2.7.1.1]
Pkm (101836437): pyruvate kinase PKM isoform X3 [K00873; EC 2.7.1.40]
Pik3cb (101823280): phosphatidylinositol 4,5-bisphosphate 3-kinase catalytic subunit beta isoform [K00922; EC 2.7.1.153]
Pik3cd (101828739): phosphatidylinositol 4,5-bisphosphate 3-kinase catalytic subunit delta isoform isoform X4 [K00922; EC 2.7.1.153]
Pik3ca (101843471): phosphatidylinositol 4,5-bisphosphate 3-kinase catalytic subunit alpha isoform [K00922; EC 2.7.1.153]
Pik3r2 (101829045): phosphatidylinositol 3-kinase regulatory subunit beta isoform X2 [K02649]
101831400: phosphatidylinositol 3-kinase regulatory subunit gamma isoform X1 [K02649]
Pik3r1 (101835039): phosphatidylinositol 3-kinase regulatory subunit alpha isoform X1 [K02649]
Tnf (101843732): tumor necrosis factor [K03156]
Cacna1a (101838455): LOW QUALITY PROTEIN: voltage-dependent P/Q-type calcium channel subunit alpha-1A [K04344]
Mapk1 (101825943): mitogen-activated protein kinase 1 [K04371; EC 2.7.11.24]
Mapk3 (101841668): LOW QUALITY PROTEIN: mitogen-activated protein kinase 3 [K04371; EC 2.7.11.24]
Mapk8 (101827071): mitogen-activated protein kinase 8 isoform X1 [K04440; EC 2.7.11.24]
Mapk9 (101832187): mitogen-activated protein kinase 9 isoform X1 [K04440; EC 2.7.11.24]
Mapk10 (101841730): mitogen-activated protein kinase 10 isoform X1 [K04440; EC 2.7.11.24]
Ins (101823595): insulin [K04526]
121134754: LOW QUALITY PROTEIN: insulin receptor-like [K04527; EC 2.7.10.1]
Insr (121136483): insulin receptor [K04527; EC 2.7.10.1]
Socs1 (101827454): suppressor of cytokine signaling 1 [K04694]
Socs2 (101834532): suppressor of cytokine signaling 2 [K04695]
Socs3 (101827580): suppressor of cytokine signaling 3 [K04696]
Socs4 (101830742): suppressor of cytokine signaling 4 [K04697]
Cacna1b (101836565): LOW QUALITY PROTEIN: voltage-dependent N-type calcium channel subunit alpha-1B [K04849]
Cacna1c (101834428): voltage-dependent L-type calcium channel subunit alpha-1C isoform X23 [K04850]
Cacna1d (101825756): voltage-dependent L-type calcium channel subunit alpha-1D [K04851]
Cacna1e (101833242): voltage-dependent R-type calcium channel subunit alpha-1E isoform X1 [K04852]
Cacna1g (101838668): LOW QUALITY PROTEIN: voltage-dependent T-type calcium channel subunit alpha-1G [K04854]
Kcnj11 (101835635): potassium inwardly-rectifying channel subfamily J member 11 [K05004]
Abcc8 (101835030): ATP-binding cassette sub-family C member 8 isoform X1 [K05032]
Prkcd (101842470): protein kinase C delta type isoform X2 [K06068; EC 2.7.11.13]
Irs2 (101839047): LOW QUALITY PROTEIN: insulin receptor substrate 2 [K07187]
Slc2a4 (101827218): solute carrier family 2, facilitated glucose transporter member 4 [K07191]
Mtor (101835701): serine/threonine-protein kinase mTOR isoform X1 [K07203; EC 2.7.11.1]
Ikbkb (101834429): inhibitor of nuclear factor kappa-B kinase subunit beta isoform X2 [K07209; EC 2.7.11.10]
Adipoq (101823810): adiponectin precursor [K07296]
Slc2a2 (101827043): solute carrier family 2, facilitated glucose transporter member 2 isoform X1 [K07593]
Pdx1 (101841656): pancreas/duodenum homeobox protein 1 [K07594]
Mafa (101833897): transcription factor MafA [K07595]
Pklr (101831687): pyruvate kinase PKLR isoform X1 [K12406; EC 2.7.1.40]
Gck (101839629): hexokinase-4 isoform X1 [K12407; EC 2.7.1.2]
Irs1 (101832053): insulin receptor substrate 1 [K16172]
101835091: insulin receptor substrate 1 [K17445]
Irs4 (101840584): LOW QUALITY PROTEIN: insulin receptor substrate 4 [K17446]
Prkce (101839221): protein kinase C epsilon type isoform X1 [K18050; EC 2.7.11.13]
Prkcz (101837450): LOW QUALITY PROTEIN: protein kinase C zeta type [K18952; EC 2.7.11.13]
